A KEGG organism pathway
Organism: Neurospora tetrasperma (Eukaryotes > Fungi > Ascomycetes > Sordariomycetes)
Genes are placed on KEGG's reference pathway by orthology. The organism may not use every step.

Reaction sequence 1
Step 1: 1-Phosphatidyl-D-myo-inositol => (GlcNAc)1 (Ino-P)1. UDP-N-acetyl-D-glucosamine + 1-Phosphatidyl-D-myo-inositol <=> UDP + G00143 (R05916, EC 2.4.1.198). Catalysed by phosphatidylinositol N-acetylglucosaminyltransferase subunit A: NEUTE1DRAFT_146852 (NEUTE1DRAFT146852); phosphatidylinositol N-acetylglucosaminyltransferase subunit H: NEUTE1DRAFT_83901 (NEUTE1DRAFT83901); phosphatidylinositol N-acetylglucosaminyltransferase subunit C: NEUTE1DRAFT_89145 (NEUTE1DRAFT89145); phosphatidylinositol N-acetylglucosaminyltransferase subunit Q: NEUTE1DRAFT_124073 (NEUTE1DRAFT124073); dolichol phosphate-mannose biosynthesis regulatory protein: NEUTE1DRAFT_94837 (NEUTE1DRAFT94837).
Step 2: (GlcNAc)1 (Ino-P)1 => (GlcN)1 (Ino-P)1. G00143 + H2O <=> G00144 + Acetate (R05917, EC 3.5.1.89). Catalysed by N-acetylglucosaminylphosphatidylinositol deacetylase: NEUTE1DRAFT_80698 (NEUTE1DRAFT80698).
Step 3: (GlcN)1 (Ino-P)1 => (GlcN)1 (Ino(acyl)-P)1. G00144 + Palmitoyl-CoA <=> G00145 + CoA (R05918, EC 2.3.-.-). Catalysed by glucosaminylphosphatidylinositol acyltransferase: NEUTE1DRAFT_125678 (NEUTE1DRAFT125678).
Step 4: (GlcN)1 (Ino(acyl)-P)1 => (GlcN)1 (Ino(acyl)-P)1 (Man)1. Dolichyl phosphate D-mannose + G00145 <=> Dolichyl phosphate + G00146 (R05919, EC 2.4.1.-). Catalysed by GPI mannosyltransferase 1 subunit M: NEUTE1DRAFT_131199 (NEUTE1DRAFT131199).
Step 5: (GlcN)1 (Ino(acyl)-P)1 (Man)1 <=> (GlcN)1 (Ino(acyl)-P)1 (Man)2. G00146 + Dolichyl phosphate D-mannose <=> G13128 + Dolichyl phosphate (R12350, EC 2.4.1.-). Catalysed by GPI mannosyltransferase 2: NEUTE1DRAFT_88303 (NEUTE1DRAFT88303).
Step 6: (GlcN)1 (Ino(acyl)-P)1 (Man)2 <=> (GlcN)1 (Ino(acyl)-P)1 (Man)2 (EtN)1 (P)1. G13128 + Phosphatidylethanolamine <=> G00148 + 1,2-Diacyl-sn-glycerol (R12351, EC 2.7.-.-). Catalysed by GPI ethanolamine phosphate transferase 1: NEUTE1DRAFT_79667 (NEUTE1DRAFT79667).
Step 7: (GlcN)1 (Ino(acyl)-P)1 (Man)2 (EtN)1 (P)1 => (GlcN)1 (Ino(acyl)-P)1 (Man)3 (EtN)1 (P)1. Dolichyl phosphate D-mannose + G00148 <=> Dolichyl phosphate + G00149 (R05922, EC 2.4.1.-). Catalysed by GPI mannosyltransferase 3: NEUTE1DRAFT_81897 (NEUTE1DRAFT81897).
Step 8: (GlcN)1 (Ino(acyl)-P)1 (Man)3 (EtN)1 (P)1 => (GlcN)1 (Ino(acyl)-P)1 (Man)3 (EtN)2 (P)2. Phosphatidylethanolamine + G00149 <=> 1,2-Diacyl-sn-glycerol + G13044 (R08107, EC 2.7.-.-). Catalysed by GPI ethanolamine phosphate transferase 2/3 subunit F: NEUTE1DRAFT_75912 (NEUTE1DRAFT75912); GPI ethanolamine phosphate transferase 3 subunit O: NEUTE1DRAFT_62553 (NEUTE1DRAFT62553).
Step 9: (GlcN)1 (Ino(acyl)-P)1 (Man)3 (EtN)2 (P)2 => (GlcN)1 (Ino(acyl)-P)1 (Man)3 (EtN)3 (P)3. Phosphatidylethanolamine + G13044 <=> 1,2-Diacyl-sn-glycerol + G13152 (R12702, EC 2.7.-.-). Catalysed by GPI ethanolamine phosphate transferase 2/3 subunit F: NEUTE1DRAFT_75912; ethanolamine phosphate transferase 2 subunit G: NEUTE1DRAFT_122008 (NEUTE1DRAFT122008).

Reaction sequence 2 (genes listed for only part of it)
Step 1: C22970 => C22971. C22970 + H2O <=> C22971 + Hexadecanoic acid (R13398, EC 3.-.-.-). Catalysed by GPI inositol-deacylase: NEUTE1DRAFT_121313 (NEUTE1DRAFT121313).
Step 2: C22971 => C22963. C22971 + H2O <=> C22963 + Ethanolamine phosphate (R13399, EC 3.1.-.-). Catalysed by ethanolamine phosphate phosphodiesterase: NEUTE1DRAFT_125152 (NEUTE1DRAFT125152), NEUTE1DRAFT_150688 (NEUTE1DRAFT150688).
Step 3: C22963 => C22964. C22963 + H2O <=> C22964 + Unsaturated fatty acid (R13394, EC 3.1.1.-). Catalysed by post-GPI attachment to proteins factor 3: NEUTE1DRAFT_106664 (NEUTE1DRAFT106664).
Step 4: C22964 => C22965. Reaction R13396. No gene is listed for this step.

Further reactions
* Dolichyl phosphate D-mannose + (GlcN)1 (Ino(acyl)-P)1 (Man)3 (EtN)1 (P)1 => (GlcN)1 (Ino(acyl)-P)1 (Man)4 (EtN)1 (P)1. Dolichyl phosphate D-mannose + G00149 <=> Dolichyl phosphate + G00140 (R07129, EC 2.4.1.-). Catalysed by GPI mannosyltransferase 4: NEUTE1DRAFT_63895 (NEUTE1DRAFT63895).
* (GlcN)1 (Ino(acyl)-P)1 (Man)4 (EtN)1 (P)1 + Phosphatidylethanolamine => (GlcN)1 (Ino(acyl)-P)1 (Man)4 (EtN)2 (P)2. Phosphatidylethanolamine + G00140 <=> 1,2-Diacyl-sn-glycerol + G00141 (R05923, EC 2.7.-.-). Catalysed by GPI ethanolamine phosphate transferase 2/3 subunit F: NEUTE1DRAFT_75912; GPI ethanolamine phosphate transferase 3 subunit O: NEUTE1DRAFT_62553.
* (GlcN)1 (Ino(acyl)-P)1 (Man)4 (EtN)2 (P)2 + Phosphatidylethanolamine => (GlcN)1 (Ino(acyl)-P)1 (Man)4 (EtN)3 (P)3. Phosphatidylethanolamine + G00141 <=> 1,2-Diacyl-sn-glycerol + G00151 (R05924, EC 2.7.-.-). Catalysed by GPI ethanolamine phosphate transferase 2/3 subunit F: NEUTE1DRAFT_75912; ethanolamine phosphate transferase 2 subunit G: NEUTE1DRAFT_122008.
* C22972 => Hexadecanoic acid + C22966. C22972 + H2O <=> C22966 + Hexadecanoic acid (R12687, EC 3.-.-.-). Catalysed by GPI inositol-deacylase: NEUTE1DRAFT_121313.
* C22966 => C22967. C22966 + H2O <=> C22967 + Unsaturated fatty acid (R13395, EC 3.1.1.-). Catalysed by post-GPI attachment to proteins factor 3: NEUTE1DRAFT_106664.
* Cerotoyl-CoA + C22967 => C22968. C22967 + Cerotoyl-CoA <=> C22968 + CoA (R13397). Catalysed by membrane-bound O-acyltransferase GUP1_2: NEUTE1DRAFT_92017 (NEUTE1DRAFT92017).
* (GlcN)1 (Man)4 (EtN)1 (P)1 (protein)1 (Cer)1 (Ino-P)1 => (GlcN)1 (Man)5 (EtN)1 (P)1 (protein)1 (Cer)1 (Ino-P)1. GDP-D-mannose + G13356 <=> GDP + G13357 (R13393, EC 2.4.1.-). Catalysed by alpha1,3-mannosyltransferase: NEUTE1DRAFT_79301 (NEUTE1DRAFT79301).

Other genes on the map
* NEUTE1DRAFT_148074 (NEUTE1DRAFT148074): hypothetical protein [K05289]
* NEUTE1DRAFT_129007 (NEUTE1DRAFT129007): GPI-anchor transamidase precursor [K05290]
* NEUTE1DRAFT_147983 (NEUTE1DRAFT147983): hypothetical protein [K05291]
* NEUTE1DRAFT_68676 (NEUTE1DRAFT68676): hypothetical protein [K05292]
* NEUTE1DRAFT_90147 (NEUTE1DRAFT90147): hypothetical protein [K05293]
* NEUTE1DRAFT_86810 (NEUTE1DRAFT86810): hypothetical protein [K27881]

Name of this pathway: Glycosylphosphatidylinositol (GPI)-anchor biosynthesis - Neurospora tetrasperma
KEGG pathway nte00563
Class: Metabolism > Glycan biosynthesis and metabolism
